One subsystem of EMBL GEMs Salisediminibacterium haloalkalitolerans 10nlg, a genome-scale metabolic model of Salisediminibacterium haloalkalitolerans 10nlg: 7 reactions and 7 genes.
The model file names no subsystems; reactions are grouped by the subsystem or pathway that their identifiers have in BiGG, VMH, KEGG or MetaCyc, so a group may be only a fragment of its pathway.

- Allantoate + H2O <=> (-)-Ureidoglycolate + Urea in the cytosol. Allantoate amidinohydrolase  reversible (EC 3.5.3.4), encoded by WP_093072641.1.
- H2O + L-Histidinol phosphate => L-Histidinol + Phosphate in the cytosol. Histidinol-phosphatase (EC 3.1.3.15), encoded by WP_093073505.1.
- H2O + L-Histidinol + 2 NAD+ => 3 H+ + L-Histidine + 2 NADH in the cytosol. Histidinol dehydrogenase (EC 1.1.1.23), encoded by WP_093074269.1.
- 1-(5-Phosphoribosyl)-5-[(5-phosphoribosylamino)methylideneamino]imidazole-4-carboxamide <=> 5-[(5-phospho-1-deoxyribulos-1-ylamino)methylideneamino]-1-(5-phosphoribosyl)imidazole-4-carboxamide in the cytosol. 1-(5-phosphoribosyl)-5-[(5-phosphoribosylamino)methylideneamino)imidazole-4-carboxamide isomerase (EC 5.3.1.16), encoded by WP_093074263.1.
- ATP + Alpha-D-Ribose 5-phosphate <=> AMP + H+ + 5-Phospho-alpha-D-ribose 1-diphosphate in the cytosol. Phosphoribosylpyrophosphate synthetase (EC 2.7.6.1), encoded by WP_093074030.1.
- ATP + 5-Phospho-alpha-D-ribose 1-diphosphate => Diphosphate + 1-(5-Phosphoribosyl)-ATP in the cytosol. ATP phosphoribosyltransferase (EC 2.4.2.17), encoded by WP_093074271.1.
- H2O + 1-(5-Phosphoribosyl)-ATP => H+ + Diphosphate + 1-(5-Phosphoribosyl)-AMP in the cytosol. Phosphoribosyl-ATP pyrophosphatase (EC 3.6.1.31), encoded by WP_093074259.1.

Genes: WP_093072641.1, WP_093074271.1, WP_093074269.1, WP_093073505.1, WP_093074259.1, WP_093074263.1, WP_093074030.1

Subsystem: Histidine metabolism